Organism: Methylobacillus flagellatus KT. Proteins placed by automatic annotation (unreviewed entries).

Other members. Genes: Mfla_0032 (Q1GX93)

Pathway: protoheme biosynthesis (porphyrin-containing compound metabolism) in Methylobacillus flagellatus KT.
